Pathway: Pyrimidine metabolism - Marinibacterium sp. SX1
KEGG pathway masx00240
Organism: Marinibacterium sp. SX1 (Prokaryotes > Bacteria > Alphaproteobacteria > Marinibacterium)
Projected from a reference pathway through KEGG orthologs, so not all of it need apply to this organism.
Only part of this genome's gene assignments is listed here.
Class: Metabolism > Nucleotide metabolism

[Pyrimidine ribonucleotide biosynthesis, UMP => UDP/UTP,CDP/CTP (module M00052, complete in this genome)]
(1) UMP <=> UDP. ATP + UMP <=> ADP + UDP (R00158, EC 2.7.4.22). Catalysed by uridylate kinase: pyrH (ACK3BB_13330).
(2) UDP <=> UTP. ATP + UDP <=> ADP + UTP (R00156, EC 2.7.4.6). Catalysed by nucleoside-diphosphate kinase: ndk (ACK3BB_11100).
(3) UTP => CTP. ATP + UTP + Ammonia <=> ADP + Orthophosphate + CTP (R00571, EC 6.3.4.2). Catalysed by CTP synthase: ACK3BB_17770. Alternatively: ATP + UTP + L-Glutamine + H2O <=> ADP + Orthophosphate + CTP + L-Glutamate (R00573, EC 6.3.4.2). Catalysed by CTP synthase: ACK3BB_17770.
(4) CTP <=> CDP. ATP + CDP <=> ADP + CTP (R00570, EC 2.7.4.6). Catalysed by nucleoside-diphosphate kinase: ndk.

[Pyrimidine deoxyribonucleotide biosynthesis, UDP => dTTP (module M00938, partly present)]
(1) UDP => dUDP. Reaction R02018.
(2) dUDP <=> dUTP. ATP + dUDP <=> ADP + dUTP (R02331, EC 2.7.4.6). Catalysed by nucleoside-diphosphate kinase: ndk.
(3) dUTP => dUMP. Reaction R02100.
(4) dUMP => dTMP. 5,10-Methylenetetrahydrofolate + dUMP + NADPH + H+ <=> Tetrahydrofolate + dTMP + NADP+ (R06613, EC 2.1.1.148). Catalysed by thymidylate synthase (FAD): thyX (ACK3BB_17945).
(5) dTMP => dTDP. ATP + dTMP <=> ADP + dTDP (R02094, EC 2.7.4.9). Catalysed by dTMP kinase: tmk (ACK3BB_17025).
(6) dTDP <=> dTTP. ATP + dTDP <=> ADP + dTTP (R02093, EC 2.7.4.6). Catalysed by nucleoside-diphosphate kinase: ndk.

[Further reactions]
- Uracil <=> 5,6-Dihydrouracil. 5,6-Dihydrouracil + NAD+ <=> Uracil + NADH + H+ (R00977, EC 1.3.1.1). Catalysed by dihydropyrimidine dehydrogenase (NAD+) subunit PreA: preA (ACK3BB_14945).
- Thymine <=> (R)-5,6-Dihydrothymine. (R)-5,6-Dihydrothymine + NAD+ <=> Thymine + NADH + H+ (R11026, EC 1.3.1.1). Catalysed by dihydropyrimidine dehydrogenase (NAD+) subunit PreA: preA.
- L-Glutamine => Carbamoyl phosphate. 2 ATP + L-Glutamine + HCO3- + H2O <=> 2 ADP + Orthophosphate + L-Glutamate + Carbamoyl phosphate (R00575, EC 6.3.5.5). Catalysed by carbamoyl-phosphate synthase large subunit: carB (ACK3BB_08425); carbamoyl-phosphate synthase small subunit: carA (ACK3BB_17475).
- Uracil => UMP. UMP + Diphosphate <=> Uracil + 5-Phospho-alpha-D-ribose 1-diphosphate (R00966, EC 2.4.2.9). Catalysed by uracil phosphoribosyltransferase: upp (ACK3BB_18760).
- dUMP => dUDP. ATP + dUMP <=> ADP + dUDP (R02098, EC 2.7.4.9). Catalysed by dTMP kinase: tmk.
- dTTP => dTMP. dTTP + H2O <=> dTMP + Diphosphate (R11323, EC 3.6.1.9). Catalysed by nucleoside triphosphate diphosphatase: mazG (ACK3BB_10995).
- UTP => UMP. UTP + H2O <=> UMP + Diphosphate (R00662, EC 3.6.1.9). Catalysed by nucleoside triphosphate diphosphatase: mazG.
- CTP => CMP. CTP + H2O <=> CMP + Diphosphate (R00515, EC 3.6.1.9). Catalysed by nucleoside triphosphate diphosphatase: mazG.
- dCDP <=> dCTP. ATP + dCDP <=> ADP + dCTP (R02326, EC 2.7.4.6). Catalysed by nucleoside-diphosphate kinase: ndk.
- 2'-Deoxy-5-hydroxymethylcytidine-5'-diphosphate => 2'-Deoxy-5-hydroxymethylcytidine-5'-triphosphate. 2'-Deoxy-5-hydroxymethylcytidine-5'-diphosphate + ATP <=> 2'-Deoxy-5-hydroxymethylcytidine-5'-triphosphate + ADP (R00139, EC 2.7.4.6). Catalysed by nucleoside-diphosphate kinase: ndk.

[Modules complete in this genome]
- Pyrimidine ribonucleotide biosynthesis, UMP => UDP/UTP,CDP/CTP (M00052)
